# Vesicle trafficking > retrograde trafficking > Retromer-mediated protein recycling > Retromer complex

Organism: Solanum lycopersicum
Source: MapMan bin assignment (MapMan store resource 539)

Vesicle trafficking > retrograde trafficking > Retromer-mediated protein recycling > Retromer complex > component VPS35 (3):
LOC101243768, LOC101249253, LOC101265987

Vesicle trafficking > retrograde trafficking > Retromer-mediated protein recycling > Retromer complex > component VPS29 (1):
- LOC101249720 (vacuolar protein sorting-associated protein 29)

Vesicle trafficking > retrograde trafficking > Retromer-mediated protein recycling > Retromer complex > component VPS26 (1):
LOC101247715

Vesicle trafficking > retrograde trafficking > Retromer-mediated protein recycling > Retromer complex > component VPS26c (1):
LOC101247599

Identifier: 22.2.4.1
Parent bin: Vesicle trafficking > retrograde trafficking > Retromer-mediated protein recycling
Child terms with annotated genes: Vesicle trafficking > retrograde trafficking > Retromer-mediated protein recycling > Retromer complex > component VPS35 (3); Vesicle trafficking > retrograde trafficking > Retromer-mediated protein recycling > Retromer complex > component VPS29 (1); Vesicle trafficking > retrograde trafficking > Retromer-mediated protein recycling > Retromer complex > component VPS26 (1); Vesicle trafficking > retrograde trafficking > Retromer-mediated protein recycling > Retromer complex > component VPS26c (1)
